One subsystem of EMBL GEMs Diaphorobacter polyhydroxybutyrativorans SL 205, a genome-scale metabolic model of Diaphorobacter polyhydroxybutyrativorans SL 205: 157 reactions and 78 genes.
The model file names no subsystems; reactions are grouped by the subsystem or pathway that their identifiers have in BiGG, VMH, KEGG or MetaCyc, so a group may be only a fragment of its pathway.

reaction | equation | compartment | EC | gene rule | PMID
1,2 diacylglycerol transport via flipping (periplasm to cytoplasm, n-C16:1) | 1,2-Diacyl-sn-glycerol (dihexadec-9-enoyl, n-C16:1) [periplasm] => 1,2-Diacyl-sn-glycerol (dihexadec-9-enoyl, n-C16:1) [cytosol] | several | - | - | -
2-Acyl-sn-glycero-3-phosphatidate (n-C12:0) transporter via facilitated diffusion (periplasm) | 2-dodecanoyl-sn-glycerol 3-phosphate [periplasm] => 2-dodecanoyl-sn-glycerol 3-phosphate [cytosol] | several | - | lplT | -
2-Acyl-sn-glycero-3-phosphatidate (n-C14:0) transporter via facilitated diffusion (periplasm) | 2-tetradecanoyl-sn-glycerol 3-phosphate [periplasm] => 2-tetradecanoyl-sn-glycerol 3-phosphate [cytosol] | several | - | lplT | -
2-Acyl-sn-glycero-3-phosphatidate (n-C14:1) transporter via facilitated diffusion (periplasm) | 2-tetradec-7-enoyl-sn-glycerol 3-phosphate [periplasm] => 2-tetradec-7-enoyl-sn-glycerol 3-phosphate [cytosol] | several | - | lplT | -
2-Acyl-sn-glycero-3-phosphatidate (n-C16:0) transporter via facilitated diffusion (periplasm) | 2-hexadecanoyl-sn-glycerol 3-phosphate [periplasm] => 2-hexadecanoyl-sn-glycerol 3-phosphate [cytosol] | several | - | lplT | -
2-Acyl-sn-glycero-3-phosphatidate (n-C16:1) transporter via facilitated diffusion (periplasm) | 2-hexadec-9-enoyl-sn-glycerol 3-phosphate [periplasm] => 2-hexadec-9-enoyl-sn-glycerol 3-phosphate [cytosol] | several | - | lplT | -
2-Acyl-sn-glycero-3-phosphatidate (n-C18:0) transporter via facilitated diffusion (periplasm) | 2-octadecanoyl-sn-glycerol 3-phosphate [periplasm] => 2-octadecanoyl-sn-glycerol 3-phosphate [cytosol] | several | - | lplT | -
2-Acyl-sn-glycero-3-phosphatidate (n-C18:1) transporter via facilitated diffusion (periplasm) | 2-octadec-11-enoyl-sn-glycerol 3-phosphate [periplasm] => 2-octadec-11-enoyl-sn-glycerol 3-phosphate [cytosol] | several | - | lplT | -
2-Acyl-sn-glycero-3-phosphoethanolamine (n-C12:0) transporter via facilitated diffusion (periplasm) | 2-Acyl-sn-glycero-3-phosphoethanolamine (n-C12:0) [periplasm] => 2-Acyl-sn-glycero-3-phosphoethanolamine (n-C12:0) [cytosol] | several | - | lplT | -
2-Acyl-sn-glycero-3-phosphoethanolamine (n-C14:0) transporter via facilitated diffusion (periplasm) | 2-Acyl-sn-glycero-3-phosphoethanolamine (n-C14:0) [periplasm] => 2-Acyl-sn-glycero-3-phosphoethanolamine (n-C14:0) [cytosol] | several | - | lplT | -
2-Acyl-sn-glycero-3-phosphoethanolamine (n-C14:1) transporter via facilitated diffusion (periplasm) | 2-Acyl-sn-glycero-3-phosphoethanolamine (n-C14:1) [periplasm] => 2-Acyl-sn-glycero-3-phosphoethanolamine (n-C14:1) [cytosol] | several | - | lplT | -
2-Acyl-sn-glycero-3-phosphoethanolamine (n-C16:0) transporter via facilitated diffusion (periplasm) | 2-Acyl-sn-glycero-3-phosphoethanolamine (n-C16:0) [periplasm] => 2-Acyl-sn-glycero-3-phosphoethanolamine (n-C16:0) [cytosol] | several | - | lplT | -
2-Acyl-sn-glycero-3-phosphoethanolamine (n-C16:1) transporter via facilitated diffusion (periplasm) | 2-Acyl-sn-glycero-3-phosphoethanolamine (n-C16:1) [periplasm] => 2-Acyl-sn-glycero-3-phosphoethanolamine (n-C16:1) [cytosol] | several | - | lplT | -
2-Acyl-sn-glycero-3-phosphoethanolamine (n-C18:0) transporter via facilitated diffusion (periplasm) | 2-Acyl-sn-glycero-3-phosphoethanolamine (n-C18:0) [periplasm] => 2-Acyl-sn-glycero-3-phosphoethanolamine (n-C18:0) [cytosol] | several | - | lplT | -
2-Acyl-sn-glycero-3-phosphoethanolamine (n-C18:1) transporter via facilitated diffusion (periplasm) | 2-Acyl-sn-glycero-3-phosphoethanolamine (n-C18:1) [periplasm] => 2-Acyl-sn-glycero-3-phosphoethanolamine (n-C18:1) [cytosol] | several | - | lplT | -
2-Acyl-sn-glycero-3-phosphoglycerol (n-C12:0) transporter via facilitated diffusion (periplasm) | 2-Acyl-sn-glycero-3-phosphoglycerol (n-C12:0) [periplasm] => 2-Acyl-sn-glycero-3-phosphoglycerol (n-C12:0) [cytosol] | several | - | lplT | -
2-Acyl-sn-glycero-3-phosphoglycerol (n-C14:0) transporter via facilitated diffusion (periplasm) | 2-Acyl-sn-glycero-3-phosphoglycerol (n-C14:0) [periplasm] => 2-Acyl-sn-glycero-3-phosphoglycerol (n-C14:0) [cytosol] | several | - | lplT | -
2-Acyl-sn-glycero-3-phosphoglycerol (n-C14:1) transporter via facilitated diffusion (periplasm) | 2-Acyl-sn-glycero-3-phosphoglycerol (n-C14:1) [periplasm] => 2-Acyl-sn-glycero-3-phosphoglycerol (n-C14:1) [cytosol] | several | - | lplT | -
2-Acyl-sn-glycero-3-phosphoglycerol (n-C16:0) transporter via facilitated diffusion (periplasm) | 2-Acyl-sn-glycero-3-phosphoglycerol (n-C16:0) [periplasm] => 2-Acyl-sn-glycero-3-phosphoglycerol (n-C16:0) [cytosol] | several | - | lplT | -
2-Acyl-sn-glycero-3-phosphoglycerol (n-C16:1) transporter via facilitated diffusion (periplasm) | 2-Acyl-sn-glycero-3-phosphoglycerol (n-C16:1) [periplasm] => 2-Acyl-sn-glycero-3-phosphoglycerol (n-C16:1) [cytosol] | several | - | lplT | -
2-Acyl-sn-glycero-3-phosphoglycerol (n-C18:0) transporter via facilitated diffusion (periplasm) | 2-Acyl-sn-glycero-3-phosphoglycerol (n-C18:0) [periplasm] => 2-Acyl-sn-glycero-3-phosphoglycerol (n-C18:0) [cytosol] | several | - | lplT | -
2-Acyl-sn-glycero-3-phosphoglycerol (n-C18:1) transporter via facilitated diffusion (periplasm) | 2-Acyl-sn-glycero-3-phosphoglycerol (n-C18:1) [periplasm] => 2-Acyl-sn-glycero-3-phosphoglycerol (n-C18:1) [cytosol] | several | - | lplT | -
2DHGLCNkt tpp | H+ [periplasm] + 2-Dehydro-D-gluconate [periplasm] => H+ [cytosol] + 2-Dehydro-D-gluconate [cytosol] | several | - | - | -
H+/Isovalerate symport (periplasm) | H+ [periplasm] + 3-Methylbutanoic acid [periplasm] => H+ [cytosol] + 3-Methylbutanoic acid [cytosol] | several | - | BA022_RS01920 | -
Na+/Isovalerate symport (periplasm) | Sodium [periplasm] + 3-Methylbutanoic acid [periplasm] => Sodium [cytosol] + 3-Methylbutanoic acid [cytosol] | several | - | BA022_RS01920 | -
4-hydroxybenzoaldehyde transport in via proton symport  (periplasm) | H+ [periplasm] + 4-Hydroxybenzaldehyde [periplasm] => H+ [cytosol] + 4-Hydroxybenzaldehyde [cytosol] | several | - | - | -
Acetate reversible transport via proton symport (periplasm) | Acetate [periplasm] + H+ [periplasm] <=> Acetate [cytosol] + H+ [cytosol] | several | - | BA022_RS15095 or BA022_RS01920 | -
Na+/Acetate symport (periplasm) | Acetate [periplasm] + Sodium [periplasm] <=> Acetate [cytosol] + Sodium [cytosol] | several | - | BA022_RS01920 | -
L-asparagine reversible transport via proton symport (periplasm) | L-Asparagine [periplasm] + H+ [periplasm] <=> L-Asparagine [cytosol] + H+ [cytosol] | several | - | - | -
Arsenite transporter via sodium antiport (periplasm) | Arsenite [cytosol] + Sodium [periplasm] => Sodium [cytosol] + Arsenite [periplasm] | several | - | arsB | -
L-aspartate transport via ABC system (periplasm) | ATP [cytosol] + H2O [cytosol] + L-Aspartate [periplasm] => ADP [cytosol] + L-Aspartate [cytosol] + H+ [cytosol] + Phosphate [cytosol] | several | 3.6.3.21 | BA022_RS12245 and BA022_RS12240 and BA022_RS12250 and BA022_RS12235 | -
Aspartate transport via proton symport (2 H) (periplasm) | L-Aspartate [periplasm] + 2 H+ [periplasm] => L-Aspartate [cytosol] + 2 H+ [cytosol] | several | - | BA022_RS15095 | -
Butanol transport via proton symport (periplasm) | H+ [periplasm] + Butanol [periplasm] <=> H+ [cytosol] + Butanol [cytosol] | several | - | - | -
Butyrate transport via proton symport, reversible (periplasm) | Butyrate (n-C4:0) [periplasm] + H+ [periplasm] <=> Butyrate (n-C4:0) [cytosol] + H+ [cytosol] | several | - | BA022_RS01920 | -
Butyrate transport via sodium symport (periplasm) | Butyrate (n-C4:0) [periplasm] + Sodium [periplasm] => Butyrate (n-C4:0) [cytosol] + Sodium [cytosol] | several | - | BA022_RS01920 | -
Benzoate transport in via proton symport (periplasm) | H+ [periplasm] + Benzoate [periplasm] => H+ [cytosol] + Benzoate [cytosol] | several | - | BA022_RS15095 | -
Calcium transport via ABC system (periplasm) | ATP [cytosol] + H2O [cytosol] + Calcium [periplasm] => ADP [cytosol] + Calcium [cytosol] + H+ [cytosol] + Phosphate [cytosol] | several | 3.6.3.8 | BA022_RS03035 | -
Catechol transport via diffusion   periplasm | Catechol [periplasm] <=> Catechol [cytosol] | several | - | - | -
L-Cysteinylglycine (Cys-Gly) transport via ABC system (periplasm) | ATP [cytosol] + H2O [cytosol] + Cys-Gly [periplasm] => ADP [cytosol] + Cys-Gly [cytosol] + H+ [cytosol] + Phosphate [cytosol] | several | - | - | -
CO2 transporter via diffusion (periplasm) | CO2 [periplasm] <=> CO2 [cytosol] | several | - | none (spontaneous) | -
L-carnitine transport via ABC system (periplasm) | ATP [cytosol] + H2O [cytosol] + L-Carnitine [periplasm] => ADP [cytosol] + L-Carnitine [cytosol] + H+ [cytosol] + Phosphate [cytosol] | several | - | proV and proW and WP_088888587.1 | -
L-carnitine outward transport (H+ antiport) | L-Carnitine [periplasm] + H+ [periplasm] <=> L-Carnitine [cytosol] + H+ [cytosol] | several | - | BA022_RS17610 | -
D-carnitine transport via ABC system (periplasm) | ATP [cytosol] + H2O [cytosol] + D-Carnitine [periplasm] => ADP [cytosol] + D-Carnitine [cytosol] + H+ [cytosol] + Phosphate [cytosol] | several | - | proV and proW and WP_088888587.1 | -
D-carnitine outward transport (H+ antiport) | D-Carnitine [periplasm] + H+ [periplasm] <=> D-Carnitine [cytosol] + H+ [cytosol] | several | - | BA022_RS17610 | -
Crotonobetaine transport via ABC system (periplasm) | ATP [cytosol] + H2O [cytosol] + Crotonobetaine [periplasm] => ADP [cytosol] + Crotonobetaine [cytosol] + H+ [cytosol] + Phosphate [cytosol] | several | - | proV and proW and WP_088888587.1 | -
Cronobetaine outward transport (H+ antiport) | Crotonobetaine [periplasm] + H+ [periplasm] <=> Crotonobetaine [cytosol] + H+ [cytosol] | several | - | BA022_RS17610 | -
D-alanine transport in via proton symport (periplasm) | D-Alanine [periplasm] + H+ [periplasm] => D-Alanine [cytosol] + H+ [cytosol] | several | - | - | -
D-lactate transport via proton symport (periplasm) | H+ [periplasm] + D-Lactate [periplasm] <=> H+ [cytosol] + D-Lactate [cytosol] | several | - | BA022_RS15660 | -
Ethanol reversible transport via diffusion (periplasm) | Ethanol [periplasm] <=> Ethanol [cytosol] | several | - | none (spontaneous) | -
Fatty-acid--CoA ligase (isobutanoate transport via vectoral Co-A coupling) | ATP [cytosol] + CoA [cytosol] + H+ [periplasm] + Isobutyrate [periplasm] => AMP [cytosol] + H+ [cytosol] + Diphosphate [cytosol] + Isobutyryl-CoA [cytosol] | several | - | - | -
Iron (II) transport via ABC system (GTP) (periplasm) | GTP [cytosol] + H2O [cytosol] + Fe2+ [periplasm] => Fe2+ [cytosol] + GDP [cytosol] + H+ [cytosol] + Phosphate [cytosol] | several | - | era | -
Iron (III) transport via ABC system (GTP) (periplasm) | GTP [cytosol] + H2O [cytosol] + Fe3+ [periplasm] => Fe3+ [cytosol] + GDP [cytosol] + H+ [cytosol] + Phosphate [cytosol] | several | - | era | -
Enterochelin transport (secretion) | Enterochelin [cytosol] + H+ [periplasm] => H+ [cytosol] + Enterochelin [periplasm] | several | - | - | -
Fumarate transport via proton symport (2 H) (periplasm) | Fumarate [periplasm] + 2 H+ [periplasm] => Fumarate [cytosol] + 2 H+ [cytosol] | several | - | BA022_RS15095 | -
Sn-glycerol-3-phosphocholine transport via ABC system (periplasm) | ATP [cytosol] + H2O [cytosol] + Sn-Glycero-3-phosphocholine [periplasm] => ADP [cytosol] + Sn-Glycero-3-phosphocholine [cytosol] + H+ [cytosol] + Phosphate [cytosol] | several | - | (BA022_RS11040 and ugpE and ugpA and ugpB) or (ugpE and ugpA and BA022_RS00445 and ugpB) or (ugpE and ugpA and ugpB and BA022_RS13360) | -
Sn-glycerol-3-phosphoethanolamine transport via ABC system (periplasm) | ATP [cytosol] + H2O [cytosol] + Sn-Glycero-3-phosphoethanolamine [periplasm] => ADP [cytosol] + Sn-Glycero-3-phosphoethanolamine [cytosol] + H+ [cytosol] + Phosphate [cytosol] | several | - | (BA022_RS11040 and ugpE and ugpA and ugpB) or (ugpE and ugpA and BA022_RS00445 and ugpB) or (ugpE and ugpA and ugpB and BA022_RS13360) | -
Sn-glycerol-3-phosphoglycerol transport via ABC system (periplasm) | ATP [cytosol] + H2O [cytosol] + Glycerophosphoglycerol [periplasm] => ADP [cytosol] + Glycerophosphoglycerol [cytosol] + H+ [cytosol] + Phosphate [cytosol] | several | - | (BA022_RS11040 and ugpE and ugpA and ugpB) or (ugpE and ugpA and BA022_RS00445 and ugpB) or (ugpE and ugpA and ugpB and BA022_RS13360) | -
Sn-glycerol-3-phosphoethanolamine transport via ABC system (periplasm) | ATP [cytosol] + H2O [cytosol] + Sn-Glycero-3-phospho-1-inositol [periplasm] => ADP [cytosol] + Sn-Glycero-3-phospho-1-inositol [cytosol] + H+ [cytosol] + Phosphate [cytosol] | several | - | (BA022_RS11040 and ugpE and ugpA and ugpB) or (ugpE and ugpA and BA022_RS00445 and ugpB) or (ugpE and ugpA and ugpB and BA022_RS13360) | -
Sn-glycerol-3-phosphoserine transport via ABC system (periplasm) | ATP [cytosol] + H2O [cytosol] + Glycerophosphoserine [periplasm] => ADP [cytosol] + Glycerophosphoserine [cytosol] + H+ [cytosol] + Phosphate [cytosol] | several | - | (BA022_RS11040 and ugpE and ugpA and ugpB) or (ugpE and ugpA and BA022_RS00445 and ugpB) or (ugpE and ugpA and ugpB and BA022_RS13360) | -
L-glutamine transport via ABC system (periplasm) | ATP [cytosol] + H2O [cytosol] + L-Glutamine [periplasm] => ADP [cytosol] + L-Glutamine [cytosol] + H+ [cytosol] + Phosphate [cytosol] | several | 3.6.3.21 | (BA022_RS11425 and BA022_RS11430) or (BA022_RS14040 and BA022_RS14035 and BA022_RS14030) | -
L-glutamate transport via ABC system (periplasm) | ATP [cytosol] + H2O [cytosol] + L-Glutamate [periplasm] => ADP [cytosol] + L-Glutamate [cytosol] + H+ [cytosol] + Phosphate [cytosol] | several | 3.6.3.21 | BA022_RS12245 and BA022_RS12240 and BA022_RS12250 and BA022_RS12235 | -
Sn-Glycerol 2-phosphate transport via ABC system (periplasm) | ATP [cytosol] + H2O [cytosol] + Glycerol 2-phosphate [periplasm] => ADP [cytosol] + Glycerol 2-phosphate [cytosol] + H+ [cytosol] + Phosphate [cytosol] | several | - | (BA022_RS11040 and ugpE and ugpA and ugpB) or (ugpE and ugpA and BA022_RS00445 and ugpB) or (ugpE and ugpA and ugpB and BA022_RS13360) | -
Sn-Glycerol 3-phosphate transport via ABC system (periplasm) | ATP [cytosol] + H2O [cytosol] + Glycerol 3-phosphate [periplasm] => ADP [cytosol] + Glycerol 3-phosphate [cytosol] + H+ [cytosol] + Phosphate [cytosol] | several | 3.6.3.20 | (BA022_RS11040 and ugpE and ugpA and ugpB) or (ugpE and ugpA and BA022_RS00445 and ugpB) or (ugpE and ugpA and ugpB and BA022_RS13360) | -
Glycolate transport via proton symport, reversible (periplasm) | Glycolate [periplasm] + H+ [periplasm] <=> Glycolate [cytosol] + H+ [cytosol] | several | - | BA022_RS15660 | -
Glycerol transport via channel (periplasm) | Glycerol [cytosol] <=> Glycerol [periplasm] | several | - | none (spontaneous) | -
H2O transport via diffusion (periplasm) | H2O [periplasm] <=> H2O [cytosol] | several | - | none (spontaneous) | -
Hydrogen transport diffusion (periplasm) | H2 [periplasm] <=> H2 [cytosol] | several | - | none (spontaneous) | -
L-histidine transport via ABC system (periplasm) | ATP [cytosol] + H2O [cytosol] + L-Histidine [periplasm] => ADP [cytosol] + H+ [cytosol] + L-Histidine [cytosol] + Phosphate [cytosol] | several | 3.6.3.21 | BA022_RS11425 and BA022_RS11430 | -
H+/K+ gastric/non-gastric P-ATPase and ABC ATPase (periplasm) | ATP [cytosol] + H2O [cytosol] + Potassium [periplasm] => ADP [cytosol] + Potassium [cytosol] + Phosphate [cytosol] + H+ [periplasm] | several | 3.6.3.12 | kdpC and kdpB and kdpA | -
L-isoleucine transport via ABC system (periplasm) | ATP [cytosol] + H2O [cytosol] + L-Isoleucine [periplasm] => ADP [cytosol] + H+ [cytosol] + L-Isoleucine [cytosol] + Phosphate [cytosol] | several | - | (BA022_RS12940 and BA022_RS05620 and BA022_RS00185 and BA022_RS00180 and BA022_RS03185) or (BA022_RS00740 and BA022_RS00730 and WP_085947542.1 and livG and livH) or (BA022_RS00740 and BA022_RS00185 and WP_085947542.1 and livG and livH) or (BA022_RS00740 and BA022_RS03175 and WP_085947542.1 and livG and livH) or (BA022_RS00740 and WP_085947542.1 and livG and livH and BA022_RS15435) | -
KDO(2)-lipid IV A transport via ABC system (periplasm) | ATP [cytosol] + H2O [cytosol] + KDO(2)-lipid IV(A) [cytosol] => ADP [cytosol] + H+ [cytosol] + Phosphate [cytosol] + KDO(2)-lipid IV(A) [periplasm] | several | - | msbA or BA022_RS11805 | -
L-leucine transport via ABC system (periplasm) | ATP [cytosol] + H2O [cytosol] + L-Leucine [periplasm] => ADP [cytosol] + H+ [cytosol] + L-Leucine [cytosol] + Phosphate [cytosol] | several | - | (BA022_RS00730 and WP_085947542.1 and livG and livH) or (BA022_RS12940 and BA022_RS05620 and BA022_RS00185 and BA022_RS00180 and BA022_RS03185) or (BA022_RS00740 and BA022_RS00730 and WP_085947542.1 and livG and livH) or (BA022_RS00740 and BA022_RS00185 and WP_085947542.1 and livG and livH) or (BA022_RS00740 and BA022_RS03175 and WP_085947542.1 and livG and livH) or (BA022_RS00740 and WP_085947542.1 and livG and livH and BA022_RS15435) | -
L-lactate reversible transport via proton symport (periplasm) | H+ [periplasm] + L-Lactate [periplasm] <=> H+ [cytosol] + L-Lactate [cytosol] | several | - | BA022_RS15660 | -
D-Malate transport via proton symport (2 H) (periplasm) | 2 H+ [periplasm] + D-Malate [periplasm] => 2 H+ [cytosol] + D-Malate [cytosol] | several | - | BA022_RS15095 | -
Malate transport via proton symport (2 H) (periplasm) | 2 H+ [periplasm] + L-Malate [periplasm] => 2 H+ [cytosol] + L-Malate [cytosol] | several | - | BA022_RS15095 | -
Methanol reversible transport via diffusion (periplasm) | Methanol [periplasm] <=> Methanol [cytosol] | several | - | none (spontaneous) | -
Nitrate transport via ABC system (periplasm) | ATP [cytosol] + H2O [cytosol] + Nitrate [periplasm] => ADP [cytosol] + H+ [cytosol] + Nitrate [cytosol] + Phosphate [cytosol] | several | 3.6.3.26 | BA022_RS02145 and BA022_RS02135 | -
Nitrate transport in via proton symport (periplasm) | H+ [periplasm] + Nitrate [periplasm] => H+ [cytosol] + Nitrate [cytosol] | several | - | BA022_RS13110 | -
Oxaloacetate transport via proton symport 2 H  periplasm | 2 H+ [periplasm] + Oxaloacetate [periplasm] => 2 H+ [cytosol] + Oxaloacetate [cytosol] | several | - | BA022_RS15095 or BA022_RS14185 | -
Orotate transport via proton symport (2 H) (periplasm) | 2 H+ [periplasm] + Orotate [periplasm] => 2 H+ [cytosol] + Orotate [cytosol] | several | - | BA022_RS15095 | -
Oxalate:Formate antiporter (periplasm) | Formate [cytosol] + Oxalate [periplasm] <=> Oxalate [cytosol] + Formate [periplasm] | several | - | - | -
Phosphatidate transport via ABC system (n-C12:0, periplasm) | ATP [cytosol] + H2O [cytosol] + 1,2-didodecanoyl-sn-glycerol 3-phosphate [cytosol] => ADP [cytosol] + H+ [cytosol] + Phosphate [cytosol] + 1,2-didodecanoyl-sn-glycerol 3-phosphate [periplasm] | several | - | msbA or BA022_RS11805 | -
Phosphatidate transport via ABC system (n-C14:0, periplasm) | ATP [cytosol] + H2O [cytosol] + 1,2-ditetradecanoyl-sn-glycerol 3-phosphate [cytosol] => ADP [cytosol] + H+ [cytosol] + Phosphate [cytosol] + 1,2-ditetradecanoyl-sn-glycerol 3-phosphate [periplasm] | several | - | msbA or BA022_RS11805 | -
Phosphatidate transport via ABC system (n-C14:1, periplasm) | ATP [cytosol] + H2O [cytosol] + 1,2-ditetradec-7-enoyl-sn-glycerol 3-phosphate [cytosol] => ADP [cytosol] + H+ [cytosol] + Phosphate [cytosol] + 1,2-ditetradec-7-enoyl-sn-glycerol 3-phosphate [periplasm] | several | - | msbA or BA022_RS11805 | -
Phosphatidate transport via ABC system (n-C16:0, periplasm) | ATP [cytosol] + H2O [cytosol] + 1,2-dihexadecanoyl-sn-glycerol 3-phosphate [cytosol] => ADP [cytosol] + H+ [cytosol] + Phosphate [cytosol] + 1,2-dihexadecanoyl-sn-glycerol 3-phosphate [periplasm] | several | - | msbA or BA022_RS11805 | -
Phosphatidate transport via ABC system (n-C16:1, periplasm) | ATP [cytosol] + H2O [cytosol] + 1,2-dihexadec-9-enoyl-sn-glycerol 3-phosphate [cytosol] => ADP [cytosol] + H+ [cytosol] + Phosphate [cytosol] + 1,2-dihexadec-9-enoyl-sn-glycerol 3-phosphate [periplasm] | several | - | msbA or BA022_RS11805 | -
Phosphatidate transport via ABC system (n-C18:0, periplasm) | ATP [cytosol] + H2O [cytosol] + 1,2-dioctadecanoyl-sn-glycerol 3-phosphate [cytosol] => ADP [cytosol] + H+ [cytosol] + Phosphate [cytosol] + 1,2-dioctadecanoyl-sn-glycerol 3-phosphate [periplasm] | several | - | msbA or BA022_RS11805 | -
Phosphatidate transport via ABC system (n-C18:1, periplasm) | ATP [cytosol] + H2O [cytosol] + 1,2-dioctadec-11-enoyl-sn-glycerol 3-phosphate [cytosol] => ADP [cytosol] + H+ [cytosol] + Phosphate [cytosol] + 1,2-dioctadec-11-enoyl-sn-glycerol 3-phosphate [periplasm] | several | - | msbA or BA022_RS11805 | -
Phosphatidylethanolamine transport via ABC system (n-C12:0, periplasm) | ATP [cytosol] + H2O [cytosol] + Phosphatidylethanolamine (didodecanoyl, n-C12:0) [cytosol] => ADP [cytosol] + H+ [cytosol] + Phosphate [cytosol] + Phosphatidylethanolamine (didodecanoyl, n-C12:0) [periplasm] | several | - | msbA or BA022_RS11805 | -
Phosphatidylethanolamine transport via ABC system (n-C14:0, periplasm) | ATP [cytosol] + H2O [cytosol] + Phosphatidylethanolamine (ditetradecanoyl, n-C14:0) [cytosol] => ADP [cytosol] + H+ [cytosol] + Phosphate [cytosol] + Phosphatidylethanolamine (ditetradecanoyl, n-C14:0) [periplasm] | several | - | msbA or BA022_RS11805 | -
Phosphatidylethanolamine transport via ABC system (n-C14:1, periplasm) | ATP [cytosol] + H2O [cytosol] + Phosphatidylethanolamine (ditetradec-7-enoyl, n-C14:1) [cytosol] => ADP [cytosol] + H+ [cytosol] + Phosphate [cytosol] + Phosphatidylethanolamine (ditetradec-7-enoyl, n-C14:1) [periplasm] | several | - | msbA or BA022_RS11805 | -
Phosphatidylethanolamine transport via ABC system (n-C16:0, periplasm) | ATP [cytosol] + H2O [cytosol] + Phosphatidylethanolamine (dihexadecanoyl, n-C16:0) [cytosol] => ADP [cytosol] + H+ [cytosol] + Phosphate [cytosol] + Phosphatidylethanolamine (dihexadecanoyl, n-C16:0) [periplasm] | several | - | msbA or BA022_RS11805 | -
Phosphatidylethanolamine transport via ABC system (n-C16:1, periplasm) | ATP [cytosol] + H2O [cytosol] + Phosphatidylethanolamine (dihexadec-9enoyl, n-C16:1) [cytosol] => ADP [cytosol] + H+ [cytosol] + Phosphate [cytosol] + Phosphatidylethanolamine (dihexadec-9enoyl, n-C16:1) [periplasm] | several | - | msbA or BA022_RS11805 | -
Phosphatidylethanolamine transport via ABC system (n-C18:0, periplasm) | ATP [cytosol] + H2O [cytosol] + Phosphatidylethanolamine (dioctadecanoyl, n-C18:0) [cytosol] => ADP [cytosol] + H+ [cytosol] + Phosphate [cytosol] + Phosphatidylethanolamine (dioctadecanoyl, n-C18:0) [periplasm] | several | - | msbA or BA022_RS11805 | -
Phosphatidylethanolamine transport via ABC system (n-C18:1, periplasm) | ATP [cytosol] + H2O [cytosol] + Phosphatidylethanolamine (dioctadec-11-enoyl, n-C18:1) [cytosol] => ADP [cytosol] + H+ [cytosol] + Phosphate [cytosol] + Phosphatidylethanolamine (dioctadec-11-enoyl, n-C18:1) [periplasm] | several | - | msbA or BA022_RS11805 | -
Phosphatidylglycerol transport via ABC system (n-C12:0, periplasm) | ATP [cytosol] + H2O [cytosol] + Phosphatidylglycerol (didodecanoyl, n-C12:0) [cytosol] => ADP [cytosol] + H+ [cytosol] + Phosphate [cytosol] + Phosphatidylglycerol (didodecanoyl, n-C12:0) [periplasm] | several | - | msbA or BA022_RS11805 | -
Phosphatidylglycerol transport via ABC system (n-C14:0, periplasm) | ATP [cytosol] + H2O [cytosol] + Phosphatidylglycerol (ditetradecanoyl, n-C14:0) [cytosol] => ADP [cytosol] + H+ [cytosol] + Phosphate [cytosol] + Phosphatidylglycerol (ditetradecanoyl, n-C14:0) [periplasm] | several | - | msbA or BA022_RS11805 | -
Phosphatidylglycerol transport via ABC system (n-C14:1, periplasm) | ATP [cytosol] + H2O [cytosol] + Phosphatidylglycerol (ditetradec-7-enoyl, n-C14:1) [cytosol] => ADP [cytosol] + H+ [cytosol] + Phosphate [cytosol] + Phosphatidylglycerol (ditetradec-7-enoyl, n-C14:1) [periplasm] | several | - | msbA or BA022_RS11805 | -
Phosphatidylglycerol transport via ABC system (n-C16:0, periplasm) | ATP [cytosol] + H2O [cytosol] + Phosphatidylglycerol (dihexadecanoyl, n-C16:0) [cytosol] => ADP [cytosol] + H+ [cytosol] + Phosphate [cytosol] + Phosphatidylglycerol (dihexadecanoyl, n-C16:0) [periplasm] | several | - | msbA or BA022_RS11805 | -
Phosphatidylglycerol transport via ABC system (n-C16:1, periplasm) | ATP [cytosol] + H2O [cytosol] + Phosphatidylglycerol (dihexadec-9-enoyl, n-C16:1) [cytosol] => ADP [cytosol] + H+ [cytosol] + Phosphate [cytosol] + Phosphatidylglycerol (dihexadec-9-enoyl, n-C16:1) [periplasm] | several | - | msbA or BA022_RS11805 | -
Phosphatidylglycerol transport via ABC system (n-C18:0, periplasm) | ATP [cytosol] + H2O [cytosol] + Phosphatidylglycerol (dioctadecanoyl, n-C18:0) [cytosol] => ADP [cytosol] + H+ [cytosol] + Phosphate [cytosol] + Phosphatidylglycerol (dioctadecanoyl, n-C18:0) [periplasm] | several | - | msbA or BA022_RS11805 | -
Phosphatidylglycerol transport via ABC system (n-C18:1, periplasm) | ATP [cytosol] + H2O [cytosol] + Phosphatidylglycerol (dioctadec-11-enoyl, n-C18:1) [cytosol] => ADP [cytosol] + H+ [cytosol] + Phosphate [cytosol] + Phosphatidylglycerol (dioctadec-11-enoyl, n-C18:1) [periplasm] | several | - | msbA or BA022_RS11805 | -
Phosphatidylglycerophosphate transport via ABC system (n-C12:0, periplasm) | ATP [cytosol] + H2O [cytosol] + Phosphatidylglycerophosphate (didodecanoyl, n-C12:0) [cytosol] => ADP [cytosol] + H+ [cytosol] + Phosphate [cytosol] + Phosphatidylglycerophosphate (didodecanoyl, n-C12:0) [periplasm] | several | - | msbA or BA022_RS11805 | -
Phosphatidylglycerophosphate transport via ABC system (n-C14:0, periplasm) | ATP [cytosol] + H2O [cytosol] + Phosphatidylglycerophosphate (ditetradecanoyl, n-C14:0) [cytosol] => ADP [cytosol] + H+ [cytosol] + Phosphate [cytosol] + Phosphatidylglycerophosphate (ditetradecanoyl, n-C14:0) [periplasm] | several | - | msbA or BA022_RS11805 | -
Phosphatidylglycerophosphate transport via ABC system (n-C14:1, periplasm) | ATP [cytosol] + H2O [cytosol] + Phosphatidylglycerophosphate (ditetradec-7-enoyl, n-C14:1) [cytosol] => ADP [cytosol] + H+ [cytosol] + Phosphate [cytosol] + Phosphatidylglycerophosphate (ditetradec-7-enoyl, n-C14:1) [periplasm] | several | - | msbA or BA022_RS11805 | -
Phosphatidylglycerophosphate transport via ABC system (n-C16:0, periplasm) | ATP [cytosol] + H2O [cytosol] + Phosphatidylglycerophosphate (dihexadecanoyl, n-C16:0) [cytosol] => ADP [cytosol] + H+ [cytosol] + Phosphate [cytosol] + Phosphatidylglycerophosphate (dihexadecanoyl, n-C16:0) [periplasm] | several | - | msbA or BA022_RS11805 | -
Phosphatidylglycerophosphate transport via ABC system (n-C16:1, periplasm) | ATP [cytosol] + H2O [cytosol] + Phosphatidylglycerophosphate (dihexadec-9-enoyl, n-C16:1) [cytosol] => ADP [cytosol] + H+ [cytosol] + Phosphate [cytosol] + Phosphatidylglycerophosphate (dihexadec-9-enoyl, n-C16:1) [periplasm] | several | - | msbA or BA022_RS11805 | -
Phosphatidylglycerophosphate transport via ABC system (n-C18:0, periplasm) | ATP [cytosol] + H2O [cytosol] + Phosphatidylglycerophosphate (dioctadecanoyl, n-C18:0) [cytosol] => ADP [cytosol] + H+ [cytosol] + Phosphate [cytosol] + Phosphatidylglycerophosphate (dioctadecanoyl, n-C18:0) [periplasm] | several | - | msbA or BA022_RS11805 | -
Phosphatidylglycerophosphate transport via ABC system (n-C18:1, periplasm) | ATP [cytosol] + H2O [cytosol] + Phosphatidylglycerophosphate (dioctadec-11-enoyl, n-C18:1) [cytosol] => ADP [cytosol] + H+ [cytosol] + Phosphate [cytosol] + Phosphatidylglycerophosphate (dioctadec-11-enoyl, n-C18:1) [periplasm] | several | - | msbA or BA022_RS11805 | -
Phosphate transport in via three Na+ symporter (periplasm) | 3 Sodium [periplasm] + Phosphate [periplasm] => 3 Sodium [cytosol] + Phosphate [cytosol] | several | - | BA022_RS05785 | -
Inorganic diphosphatase (one proton translocation) (periplasm) | H2O [cytosol] + Diphosphate [cytosol] => 2 Phosphate [cytosol] + H+ [periplasm] | several | 3.6.1.1 | BA022_RS03500 | -
H+/Propionate symporter (periplasm) | H+ [periplasm] + Propionate (n-C3:0) [periplasm] => H+ [cytosol] + Propionate (n-C3:0) [cytosol] | several | - | BA022_RS01920 | -
Na+/Propionate symporter (periplasm) | Sodium [periplasm] + Propionate (n-C3:0) [periplasm] => Sodium [cytosol] + Propionate (n-C3:0) [cytosol] | several | - | BA022_RS01920 or putP | -
Propanol transport in via proton symport (periplasm) | H+ [periplasm] + 1-Propanol [periplasm] => H+ [cytosol] + 1-Propanol [cytosol] | several | - | - | -
L-proline transport via ABC system (periplasm) | ATP [cytosol] + H2O [cytosol] + L-Proline [periplasm] => ADP [cytosol] + H+ [cytosol] + Phosphate [cytosol] + L-Proline [cytosol] | several | - | proV and proW and WP_088888587.1 | -
L-proline reversible transport via proton symport (periplasm) | H+ [periplasm] + L-Proline [periplasm] <=> H+ [cytosol] + L-Proline [cytosol] | several | - | BA022_RS17610 | -
L-Prolinylglycine (Pro-Gly) transport via ABC system (periplasm) | ATP [cytosol] + H2O [cytosol] + L-Prolinylglycine [periplasm] => ADP [cytosol] + H+ [cytosol] + Phosphate [cytosol] + L-Prolinylglycine [cytosol] | several | - | - | -
Na+/Proline-L symporter (periplasm) | Sodium [periplasm] + L-Proline [periplasm] => Sodium [cytosol] + L-Proline [cytosol] | several | - | putP | -
Pyruvate reversible transport via proton symport (periplasm) | H+ [periplasm] + Pyruvate [periplasm] <=> H+ [cytosol] + Pyruvate [cytosol] | several | - | BA022_RS01920 | -
Pyruvate transport via sodium symport | Sodium [periplasm] + Pyruvate [periplasm] => Sodium [cytosol] + Pyruvate [cytosol] | several | - | BA022_RS01920 | -
D-ribose transport via ABC system (periplasm) | ATP [cytosol] + H2O [cytosol] + D-Ribose [periplasm] => ADP [cytosol] + H+ [cytosol] + Phosphate [cytosol] + D-Ribose [cytosol] | several | 3.6.3.17 | BA022_RS01510 | -
L-serine reversible transport via proton symport (periplasm) | H+ [periplasm] + L-Serine [periplasm] <=> H+ [cytosol] + L-Serine [cytosol] | several | - | - | -
L-serine via sodium symport (periplasm) | Sodium [periplasm] + L-Serine [periplasm] => Sodium [cytosol] + L-Serine [cytosol] | several | - | sstT | -
Sulfite transport via ABC system (periplasm) | ATP [cytosol] + H2O [cytosol] + Sulfite [periplasm] => ADP [cytosol] + H+ [cytosol] + Phosphate [cytosol] + Sulfite [cytosol] | several | - | BA022_RS06585 and cysT and cysW and BA022_RS03710 | -
Taurine transport via ABC system (periplasm) | ATP [cytosol] + H2O [cytosol] + Taurine [periplasm] => ADP [cytosol] + H+ [cytosol] + Phosphate [cytosol] + Taurine [cytosol] | several | 3.6.3.36 | - | -
Uracil transport in via proton symport (periplasm) | H+ [periplasm] + Uracil [periplasm] => H+ [cytosol] + Uracil [cytosol] | several | - | BA022_RS14910 | -
L-valine transport via ABC system (periplasm) | ATP [cytosol] + H2O [cytosol] + L-Valine [periplasm] => ADP [cytosol] + H+ [cytosol] + Phosphate [cytosol] + L-Valine [cytosol] | several | - | (BA022_RS12940 and BA022_RS05620 and BA022_RS00185 and BA022_RS00180 and BA022_RS03185) or (BA022_RS00740 and BA022_RS00730 and WP_085947542.1 and livG and livH) or (BA022_RS00740 and BA022_RS00185 and WP_085947542.1 and livG and livH) or (BA022_RS00740 and BA022_RS03175 and WP_085947542.1 and livG and livH) or (BA022_RS00740 and WP_085947542.1 and livG and livH and BA022_RS15435) | -
Vanillateproton symport transport | H+ [periplasm] + Vanillate [periplasm] <=> H+ [cytosol] + Vanillate [cytosol] | several | - | BA022_RS01465 | -
Vanillinproton symport transport | H+ [periplasm] + Vanillin [periplasm] <=> H+ [cytosol] + Vanillin [cytosol] | several | - | BA022_RS01465 | -
L-arabinose transport via proton symport (periplasm) | L-Arabinose [periplasm] + H+ [periplasm] <=> L-Arabinose [cytosol] + H+ [cytosol] | several | - | - | -
L-arabinose transport via proton antiport (periplasm) | L-Arabinose [cytosol] + H+ [periplasm] => H+ [cytosol] + L-Arabinose [periplasm] | several | - | BA022_RS09880 | -
L-arginine transport via ABC system (periplasm) | ATP [cytosol] + H2O [cytosol] + L-Arginine [periplasm] => ADP [cytosol] + L-Arginine [cytosol] + H+ [cytosol] + Phosphate [cytosol] | several | 3.6.3.21 | BA022_RS11425 and BA022_RS11430 | -
L-arginine transport out via proton antiport (cytoplasm to periplasm) | L-Arginine [cytosol] + H+ [periplasm] => H+ [cytosol] + L-Arginine [periplasm] | several | - | BA022_RS01200 | -
Arsenate reversible transport via symport (periplasm) | H+ [periplasm] + Arsenate [periplasm] <=> Arsenate [cytosol] + H+ [cytosol] | several | - | BA022_RS00210 | -
Arsenate transporter via sodium antiport (periplasm) | Arsenate [cytosol] + Sodium [periplasm] => Sodium [cytosol] + Arsenate [periplasm] | several | - | arsB | -
Citrate transport via succinate antiport (periplasm) | Succinate [cytosol] + Citrate [periplasm] => Citrate [cytosol] + Succinate [periplasm] | several | - | BA022_RS02550 | -
Succinate transport via proton symport (2 H) (periplasm) | 2 H+ [periplasm] + Succinate [periplasm] => 2 H+ [cytosol] + Succinate [cytosol] | several | - | BA022_RS15095 | -
Chromate transport via ABC system (periplasm) | ATP [cytosol] + H2O [cytosol] + Chromate [periplasm] => ADP [cytosol] + H+ [cytosol] + Phosphate [cytosol] + Chromate [cytosol] | several | - | BA022_RS06585 and cysT and cysW and BA022_RS03710 | -
Chromate transport out via proton antiport (cytoplasm to periplasm) | H+ [periplasm] + Chromate [cytosol] => H+ [cytosol] + Chromate [periplasm] | several | - | chrA and BA022_RS06190 | -
L-cysteine export via ABC system (cytoplasm to periplasm) | ATP [cytosol] + L-Cysteine [cytosol] + H2O [cytosol] => ADP [cytosol] + H+ [cytosol] + Phosphate [cytosol] + L-Cysteine [periplasm] | several | 3.6.3.21 | cydD and cydC | -
L-cysteine uptake via ABC system (periplasm) | ATP [cytosol] + H2O [cytosol] + L-Cysteine [periplasm] => ADP [cytosol] + L-Cysteine [cytosol] + H+ [cytosol] + Phosphate [cytosol] | several | 3.6.3.21 | BA022_RS11425 and BA022_RS11430 and BA022_RS11435 | -
L-cysteine export via facilitated transport | L-Cysteine [cytosol] => L-Cysteine [periplasm] | several | - | BA022_RS17155 or BA022_RS10165 | -
D-arabinose transport via proton symport (periplasm) | H+ [periplasm] + D Arabinose [periplasm] => H+ [cytosol] + D Arabinose [cytosol] | several | - | - | -
D-arabinose transport via proton antiport (periplasm) | H+ [periplasm] + D Arabinose [cytosol] => H+ [cytosol] + D Arabinose [periplasm] | several | - | BA022_RS09880 | -
Glutathione export via ABC system (cytoplasm to periplasm) | ATP [cytosol] + Reduced glutathione [cytosol] + H2O [cytosol] => ADP [cytosol] + H+ [cytosol] + Phosphate [cytosol] + Reduced glutathione [periplasm] | several | - | cydD and cydC | -
Reduced glutathione via ABC system (periplasm) | ATP [cytosol] + H2O [cytosol] + Reduced glutathione [periplasm] => ADP [cytosol] + Reduced glutathione [cytosol] + H+ [cytosol] + Phosphate [cytosol] | several | - | BA022_RS11670 and BA022_RS04100 and BA022_RS10885 and BA022_RS17530 | -
Indole transport via proton symport, irreversible (periplasm) | H+ [cytosol] + Indole [cytosol] => H+ [periplasm] + Indole [periplasm] | several | - | BA022_RS13645 or (BA022_RS13645 and BA022_RS13650) or (BA022_RS05095 and BA022_RS13645 and BA022_RS13650) | -
Indole transport via proton symport, reversible (periplasm) | H+ [periplasm] + Indole [periplasm] <=> H+ [cytosol] + Indole [cytosol] | several | - | - | -
Lactose transport via proton aniport (periplasm) | Lactose [cytosol] + H+ [periplasm] => H+ [cytosol] + Lactose [periplasm] | several | - | BA022_RS09880 | -
Lactose transport via proton symport (periplasm) | H+ [periplasm] + Lactose [periplasm] <=> H+ [cytosol] + Lactose [cytosol] | several | - | - | -
L-lysine transport via ABC system (periplasm) | ATP [cytosol] + H2O [cytosol] + L-Lysine [periplasm] => ADP [cytosol] + H+ [cytosol] + L-Lysine [cytosol] + Phosphate [cytosol] | several | 3.6.3.21 | BA022_RS11425 and BA022_RS11430 | -
L-lysine transport out via proton antiport (cytoplasm to periplasm) | L-Lysine [cytosol] + H+ [periplasm] => H+ [cytosol] + L-Lysine [periplasm] | several | - | BA022_RS10910 or BA022_RS01200 | -
Melibiose transport in via symport (periplasm) | H+ [periplasm] + Melibiose [periplasm] => H+ [cytosol] + Melibiose [cytosol] | several | - | - | -
Melibiose transport in via antiport (periplasm) | Melibiose [cytosol] + H+ [periplasm] => H+ [cytosol] + Melibiose [periplasm] | several | - | BA022_RS09880 | -
L-threonine transport via ABC system (periplasm) | ATP [cytosol] + H2O [cytosol] + L-Threonine [periplasm] => ADP [cytosol] + H+ [cytosol] + Phosphate [cytosol] + L-Threonine [cytosol] | several | - | (BA022_RS00740 and BA022_RS00730 and WP_085947542.1 and livG and livH) or (BA022_RS00740 and BA022_RS00185 and WP_085947542.1 and livG and livH) or (BA022_RS00740 and BA022_RS03175 and WP_085947542.1 and livG and livH) or (BA022_RS00740 and WP_085947542.1 and livG and livH and BA022_RS15435) | -
L-threonine efflux transport via proton antiport (periplasm) | L-Threonine [cytosol] + H+ [periplasm] => H+ [cytosol] + L-Threonine [periplasm] | several | - | BA022_RS03745 or BA022_RS14185 | -
L-threonine  via sodium symport (periplasm) | Sodium [periplasm] + L-Threonine [periplasm] => Sodium [cytosol] + L-Threonine [cytosol] | several | - | sstT | -

Subsystem: Transport, Inner Membrane